A KEGG organism pathway
Organism: Crassaminicella thermophila (Prokaryotes > Bacteria > Clostridia > Crassaminicella)
Projected from a reference pathway through KEGG orthologs, so not all of it need apply to this organism.

Reactions:
1-Acyl-sn-glycerol 3-phosphate => Phosphatidate. Phosphatidate + CoA <=> 1-Acyl-sn-glycerol 3-phosphate + Acyl-CoA (R02241, EC 2.3.1.51). Catalysed by 1-acyl-sn-glycerol-3-phosphate acyltransferase: FQB35_15305.
Acyl phosphate + sn-Glycerol 3-phosphate => 1-Acyl-sn-glycerol 3-phosphate. Acyl phosphate + sn-Glycerol 3-phosphate <=> 1-Acyl-sn-glycerol 3-phosphate + Orthophosphate (R12241, EC 2.3.1.275). Catalysed by acyl phosphate:glycerol-3-phosphate acyltransferase: plsY (FQB35_06095).
1,2-Diacyl-sn-glycerol => Phosphatidate. ATP + 1,2-Diacyl-sn-glycerol <=> ADP + Phosphatidate (R02240, EC 2.7.1.107). Catalysed by diacylglycerol kinase (ATP): FQB35_08190; diacylglycerol kinase (ATP): FQB35_05785.
1,2-Diacyl-sn-glycerol => 3-D-Glucosyl-1,2-diacylglycerol. UDP-glucose + 1,2-Diacyl-sn-glycerol <=> UDP + 3-D-Glucosyl-1,2-diacylglycerol (R02689, EC 2.4.1.315). Catalysed by processive 1,2-diacylglycerol beta-glucosyltransferase: FQB35_10985.
3-D-Glucosyl-1,2-diacylglycerol => Diglucosyldiacylglycerol. 3-D-Glucosyl-1,2-diacylglycerol + UDP-glucose <=> Diglucosyldiacylglycerol + UDP (R04377, EC 2.4.1.315). Catalysed by processive 1,2-diacylglycerol beta-glucosyltransferase: FQB35_10985.
1,2-Diacyl-sn-glycerol => 1,2-Diacyl-3-alpha-D-glucosyl-sn-glycerol. UDP-glucose + 1,2-Diacyl-sn-glycerol <=> UDP + 1,2-Diacyl-3-alpha-D-glucosyl-sn-glycerol (R10850, EC 2.4.1.337). Catalysed by 1,2-diacylglycerol 3-alpha-glucosyltransferase: FQB35_14925.
Acyl-[acyl-carrier protein] => Acyl phosphate. Acyl-[acyl-carrier protein] + Orthophosphate <=> Acyl phosphate + Acyl-carrier protein (R12240, EC 2.3.1.274). Catalysed by phosphate acyltransferase: plsX (FQB35_06330).

Name of this pathway: Glycerolipid metabolism - Crassaminicella thermophila
KEGG pathway crs00561
Class: Metabolism > Lipid metabolism
